One subsystem of Gut microbiome atlas model msp_0454, a genome-scale metabolic model of unclassified Clostridium (metagenomic species pangenome msp_0454): 13 reactions.
The model file names no subsystems; reactions are grouped by the subsystem or pathway that their identifiers have in BiGG, VMH, KEGG or MetaCyc, so a group may be only a fragment of its pathway.

reaction | equation | compartment | EC | gene rule | PMID
sn-Glycero-3-phosphocholine glycerophosphohydrolase | H2O + Glycerophosphocholine → Glycerol-3-phosphate + Choline | cytosol | 3.1.4.2, 3.1.4.46 | - | -
sn-Glycerol-3-phosphate:(acceptor) 2-oxidoreductase | FAD + Glycerol-3-phosphate ⇌ Glycerone-phosphate + FADH2 | cytosol | 1.1.99.5 | - | -
sn-Glycerol-3-phosphate:NAD+ 2-oxidoreductase | NADH + H+ + Glycerone-phosphate → NAD + Glycerol-3-phosphate | cytosol | 1.1.1.8, 1.1.1.94, 1.1.1.261 | - | -
CDPdiacylglycerol:sn-glycerol-3-phosphate 3-phosphatidyltransferase | Glycerol-3-phosphate + CDP-diacylglycerol → CMP + Phosphatidylglycerophosphate | cytosol | 2.7.8.5 | - | -
Phosphatidylglycerophosphate phosphohydrolase | H2O + Phosphatidylglycerophosphate → Phosphate + H+ + Phosphatidylglycerol | cytosol | 3.1.3.27 | - | -
cardiolipin synthase | 2 Phosphatidylglycerol ⇌ Glycerol + Cardiolipin | cytosol | 2.7.8.- | - | -
ATP:choline phosphotransferase | ATP + Choline → ADP + Phosphocholine | cytosol | 2.7.1.32 | - | -
sn-Glycero-3-phosphoethanolamine glycerophosphohydrolase | H2O + Glycerophosphoethanolamine → Glycerol-3-phosphate + Aminoethanol | cytosol | 3.1.4.2, 3.1.4.46 | - | -
CTP:phosphatidate cytidyltransferase | CTP + 1,2-diacyl-sn-glycerol 3-phosphate ⇌ PPi + CDP-diacylglycerol | cytosol | 2.7.7.41 | - | -
Phsophatidyl-L-serine carboxy-lyase | H+ + ps_BS → CO2 + Phosphatidylethanolamine | cytosol | 4.1.1.65 | - | -
S-Adenosyl-L-methionine:phosphatidylethanolamine N-methyltransferase | S-Adenosyl-L-methionine + Phosphatidylethanolamine → S-Adenosyl-homocysteine + H+ + Phosphatidyl-N-methylethanolamine | cytosol | 2.1.1.17 | - | -
S-Adenosyl-L-methionine:phosphatidyl-N-methylethanolamine | S-Adenosyl-homocysteine + H+ + Lecithin → S-Adenosyl-L-methionine + Phosphatidyl-N-dimethylethanolamine | cytosol | 2.1.1.71 | - | -
S-Adenosyl-L-methionine:phosphatidyl-N-methylethanolamine | S-Adenosyl-L-methionine + Phosphatidyl-N-methylethanolamine ⇌ S-Adenosyl-homocysteine + Phosphatidyl-N-dimethylethanolamine | cytosol | 2.1.1.71 | - | -

Subsystem: Glycerophospholipid metabolism